L-kynurenine degradation in Labedella populi

Class: Amino-acid degradation. Proteins placed by automatic annotation (unreviewed entries).

Sub-pathway: L-alanine and anthranilate from L-kynurenine
Step 1 of 1: kynureninase (EC 3.7.1.3). Genes: kynU (ELQ92_00090, A0A444QDV5)
  3-hydroxy-L-kynurenine + H2O = 3-hydroxyanthranilate + L-alanine + H(+) [RHEA:25143]
  L-kynurenine + H2O = anthranilate + L-alanine + H(+) [RHEA:16813]
